# Tyrosine metabolism - Polyangium aurulentum
KEGG pathway pauu00350
Organism: Polyangium aurulentum (Prokaryotes > Bacteria > Myxococcota > Polyangium)
Projected from a reference pathway through KEGG orthologs, so not all of it need apply to this organism.
Class: Metabolism > Amino acid metabolism

Tyrosine degradation, tyrosine => homogentisate (module M00044, partly present)
Step 1: L-Tyrosine <=> 3-(4-Hydroxyphenyl)pyruvate. L-Tyrosine + 2-Oxoglutarate <=> 3-(4-Hydroxyphenyl)pyruvate + L-Glutamate (R00734, EC 2.6.1.1, 2.6.1.9). Catalysed by aspartate aminotransferase: E8A73_031665, E8A73_041100; histidinol-phosphate aminotransferase: hisC (E8A73_032555).
Step 2: 3-(4-Hydroxyphenyl)pyruvate => Homogentisate. 3-(4-Hydroxyphenyl)pyruvate + Oxygen <=> Homogentisate + CO2 (R02521, EC 1.13.11.27). Catalysed by 4-hydroxyphenylpyruvate dioxygenase: E8A73_044940.
Step 3: Homogentisate => 4-Maleylacetoacetate. Homogentisate + Oxygen <=> 4-Maleylacetoacetate (R02519, EC 1.13.11.5). Catalysed by homogentisate 1,2-dioxygenase: E8A73_044945.
Step 4: 4-Maleylacetoacetate <=> 4-Fumarylacetoacetate (R03181, EC 5.2.1.2). Catalysed by maleylacetoacetate isomerase: maiA (E8A73_044935).
Step 5: 4-Fumarylacetoacetate => Acetoacetate + Fumarate. Acetoacetate + Fumarate <=> 4-Fumarylacetoacetate + H2O (R01364, EC 3.7.1.2). Catalysed by fumarylacetoacetate (FAA) hydrolase: E8A73_044930.

Further reactions
  3,4-Dihydroxy-L-phenylalanine => Dopamine. 3,4-Dihydroxy-L-phenylalanine <=> Dopamine + CO2 (R02080, EC 4.1.1.28). Catalysed by aromatic-L-amino-acid/L-tryptophan decarboxylase: E8A73_029375.
  3,4-Dihydroxyphenylacetaldehyde => 3,4-Dihydroxyphenylacetate. 3,4-Dihydroxyphenylacetaldehyde + NAD+ + H2O <=> 3,4-Dihydroxyphenylacetate + NADH + H+ (R03300, EC 1.2.1.39). Catalysed by phenylacetaldehyde dehydrogenase: E8A73_017895.
  L-Tyrosine => Tyramine. L-Tyrosine <=> Tyramine + CO2 (R00736, EC 4.1.1.28). Catalysed by aromatic-L-amino-acid/L-tryptophan decarboxylase: E8A73_029375.
  Tyramine => 4-Hydroxyphenylacetaldehyde. Tyramine + H2O + Oxygen <=> 4-Hydroxyphenylacetaldehyde + Ammonia + Hydrogen peroxide (R02382, EC 1.4.3.4). Catalysed by monoamine oxidase: E8A73_004835, E8A73_006990.
  4-Hydroxyphenylacetaldehyde <=> 4-Hydroxyphenylacetate. 4-Hydroxyphenylacetaldehyde + NAD+ + H2O <=> 4-Hydroxyphenylacetate + NADH + H+ (R02695, EC 1.2.1.39). Catalysed by phenylacetaldehyde dehydrogenase: E8A73_017895.
  4-Hydroxyphenylacetate => 3,4-Dihydroxyphenylacetate. 4-Hydroxyphenylacetate + Oxygen + NADH + H+ <=> 3,4-Dihydroxyphenylacetate + NAD+ + H2O (R02698, EC 1.14.14.9). Catalysed by 4-hydroxyphenylacetate 3-monooxygenase: E8A73_016385.
  Dopamine => 3,4-Dihydroxyphenylacetaldehyde. Dopamine + H2O + Oxygen <=> 3,4-Dihydroxyphenylacetaldehyde + Ammonia + Hydrogen peroxide (R04300, EC 1.4.3.4). Catalysed by monoamine oxidase: E8A73_004835, E8A73_006990.
  3-Methoxytyramine => 3-Methoxy-4-hydroxyphenylacetaldehyde. 3-Methoxytyramine + H2O + Oxygen <=> 3-Methoxy-4-hydroxyphenylacetaldehyde + Hydrogen peroxide + Ammonia (R04890, EC 1.4.3.4). Catalysed by monoamine oxidase: E8A73_004835, E8A73_006990.
  L-Noradrenaline => 3,4-Dihydroxymandelaldehyde. L-Noradrenaline + H2O + Oxygen <=> 3,4-Dihydroxymandelaldehyde + Ammonia + Hydrogen peroxide (R02532, EC 1.4.3.4). Catalysed by monoamine oxidase: E8A73_004835, E8A73_006990.
  L-Normetanephrine => 3-Methoxy-4-hydroxyphenylglycolaldehyde. L-Normetanephrine + H2O + Oxygen <=> 3-Methoxy-4-hydroxyphenylglycolaldehyde + Ammonia + Hydrogen peroxide (R04893, EC 1.4.3.4). Catalysed by monoamine oxidase: E8A73_004835, E8A73_006990.
  L-Adrenaline => 3,4-Dihydroxymandelaldehyde. L-Adrenaline + H2O + Oxygen <=> 3,4-Dihydroxymandelaldehyde + Methylamine + Hydrogen peroxide (R02919, EC 1.4.3.4). Catalysed by monoamine oxidase: E8A73_004835, E8A73_006990.
  L-Metanephrine => 3-Methoxy-4-hydroxyphenylglycolaldehyde. L-Metanephrine + H2O + Oxygen <=> 3-Methoxy-4-hydroxyphenylglycolaldehyde + Hydrogen peroxide + Methylamine (R04894, EC 1.4.3.4). Catalysed by monoamine oxidase: E8A73_004835, E8A73_006990.
  3-Hydroxyphenylacetate => 3,4-Dihydroxyphenylacetate. 3-Hydroxyphenylacetate + Oxygen + NADH + H+ <=> 3,4-Dihydroxyphenylacetate + NAD+ + H2O (R03299, EC 1.14.14.9). Catalysed by 4-hydroxyphenylacetate 3-monooxygenase: E8A73_016385.
  3,4-Dihydroxyphenylethyleneglycol <=> 3,4-Dihydroxymandelaldehyde. 3,4-Dihydroxyphenylethyleneglycol + NAD+ <=> 3,4-Dihydroxymandelaldehyde + NADH + H+ (R04880, EC 1.1.1.1). Catalysed by S-(hydroxymethyl)glutathione dehydrogenase / alcohol dehydrogenase: E8A73_024920; alcohol dehydrogenase, propanol-preferring: E8A73_046195.
